Taurine and hypotaurine metabolism - Halobaculum rubrum
KEGG pathway hrm00430
Organism: Halobaculum rubrum (Prokaryotes > Archaea > Methanobacteriota > Halobaculum)
Genes are placed on KEGG's reference pathway by orthology. The organism may not use every step.
Class: Metabolism > Metabolism of other amino acids

[Reactions]
* Taurine => 5-L-Glutamyl-taurine. (5-L-Glutamyl)-peptide + Taurine <=> Peptide + 5-L-Glutamyl-taurine (R01687, EC 2.3.2.2). Catalysed by gamma-glutamyltranspeptidase / glutathione hydrolase: K6T25_08560.
* L-Alanine <=> Pyruvate. L-Alanine + NAD+ + H2O <=> Pyruvate + Ammonia + NADH + H+ (R00396, EC 1.4.1.1). Catalysed by alanine dehydrogenase: K6T25_04400, K6T25_07215.
